Organism: Vombatus ursinus. Proteins placed by automatic annotation (unreviewed entries).

Member: glycogen(starch) synthase (EC 2.4.1.11). Genes: GYS1 (A0A4X2KXX5), GYS2 (A0A4X2L9B3)
  [(1->4)-alpha-D-glucosyl](n) + UDP-alpha-D-glucose = [(1->4)-alpha-D-glucosyl](n+1) + UDP + H(+) [RHEA:18549]
Member: UTP--glucose-1-phosphate uridylyltransferase (EC 2.7.7.9). Genes: UGP2 (A0A4X2KYE6)
  alpha-D-glucose 1-phosphate + UTP + H(+) = UDP-alpha-D-glucose + diphosphate [RHEA:19889]

Pathway: glycogen biosynthesis (glycan biosynthesis) in Vombatus ursinus.
